EMBL GEMs Rhodococcus corynebacterioides NBRC 14404: Butanoate metabolism
Organism: Rhodococcus corynebacterioides NBRC 14404
4 reactions and 3 genes.
The model file names no subsystems; reactions are grouped by the subsystem or pathway that their identifiers have in BiGG, VMH, KEGG or MetaCyc, so a group may be only a fragment of its pathway.

1. R R  butanediol dehydrogenase, EC 1.1.1.4
   NAD+ + R R 2 3 Butanediol <-> H+ + NADH + R Acetoin  (cytosol)
   Genes: RC2_RS14200 [WP_068147864_1]

2. Acetoin dehydrogenase, EC 1.1.1.303
   NAD+ + R Acetoin -> H+ + NADH + Diacetyl  (cytosol)
   Genes: RC2_RS14195 [WP_068147863_1]

3. Acetoin dehydrogenase
   NADP+ + R Acetoin -> H+ + NADPH + Diacetyl  (cytosol)
   Genes: RC2_RS14195 [WP_068147863_1]

4. HCO3 equilibration reaction, EC 4.2.1.1
   CO2 + H2O <-> H+ + Bicarbonate  (cytosol)
   Genes: RC2_RS00350 [WP_068149227_1] (can also be spontaneous)